Rpusd2
Organism: Mus musculus (translated from human by orthology)
Evidence: text mining, prediction, high-throughput screens or automatic expansion of pathway diagrams; not curated as such by hand
Identifier: Q149F1
Protein name: Pseudouridylate synthase RPUSD2

Text-mined or predicted regulation:
1. Transcription factors without a cited paper, each regulates transcription of Rpusd2: Cebpa, Ctcf, Ets1, Fos, Hnf4a, Stat1 [PAZAR, DoRothEA confidence D]